# Glycine, serine and threonine metabolism - Swingsia samuiensis
KEGG pathway ssam00260
Organism: Swingsia samuiensis (Prokaryotes > Bacteria > Alphaproteobacteria > Swingsia)
Projected from a reference pathway through KEGG orthologs, so not all of it need apply to this organism.
Class: Metabolism > Amino acid metabolism

Serine is derived from 3-phospho-D-glycerate, an intermediate of glycolysis, and glycine is derived from serine. Threonine is an essential amino acid, which animals cannot synthesize. In bacteria and plants, threonine is derived from aspartate.

## Threonine biosynthesis, aspartate => homoserine => threonine (module M00018, complete in this genome)
1. L-Aspartate => 4-Phospho-L-aspartate. ATP + L-Aspartate <=> ADP + 4-Phospho-L-aspartate (R00480, EC 2.7.2.4). Catalysed by aspartate kinase: E3D00_00200.
2. 4-Phospho-L-aspartate => L-Aspartate 4-semialdehyde. L-Aspartate 4-semialdehyde + Orthophosphate + NADP+ <=> 4-Phospho-L-aspartate + NADPH + H+ (R02291, EC 1.2.1.11). Catalysed by aspartate-semialdehyde dehydrogenase: E3D00_05085.
3. L-Aspartate 4-semialdehyde <=> L-Homoserine. L-Homoserine + NAD+ <=> L-Aspartate 4-semialdehyde + NADH + H+ (R01773, EC 1.1.1.3). Catalysed by homoserine dehydrogenase: E3D00_02580. Alternatively: L-Homoserine + NADP+ <=> L-Aspartate 4-semialdehyde + NADPH + H+ (R01775, EC 1.1.1.3). Catalysed by homoserine dehydrogenase: E3D00_02580.
4. L-Homoserine => O-Phospho-L-homoserine. ATP + L-Homoserine <=> ADP + O-Phospho-L-homoserine (R01771, EC 2.7.1.39). Catalysed by homoserine kinase type II: E3D00_00910.
5. O-Phospho-L-homoserine => L-Threonine. O-Phospho-L-homoserine + H2O <=> L-Threonine + Orthophosphate (R01466, EC 4.2.3.1). Catalysed by threonine synthase: E3D00_08325.

## Serine biosynthesis, glycerate-3P => serine (module M00020, complete in this genome)
1. 3-Phospho-D-glycerate <=> 3-Phosphonooxypyruvate. 3-Phospho-D-glycerate + NAD+ <=> 3-Phosphonooxypyruvate + NADH + H+ (R01513, EC 1.1.1.95). Catalysed by D-3-phosphoglycerate dehydrogenase / 2-oxoglutarate reductase: serA (E3D00_00325).
2. 3-Phosphonooxypyruvate <=> O-Phospho-L-serine. O-Phospho-L-serine + 2-Oxoglutarate <=> 3-Phosphonooxypyruvate + L-Glutamate (R04173, EC 2.6.1.52). Catalysed by phosphoserine aminotransferase: E3D00_06280.
3. O-Phospho-L-serine => L-Serine. O-Phospho-L-serine + H2O <=> L-Serine + Orthophosphate (R00582, EC 3.1.3.3). Catalysed by phosphoserine phosphatase: serB (E3D00_04600).

## Glycine cleavage system (module M00621, complete in this genome)
1. Glycine + Lipoylprotein <=> [Protein]-S8-aminomethyldihydrolipoyllysine + CO2 (R03425, EC 1.4.4.2). Catalysed by glycine cleavage system P protein (glycine dehydrogenase): gcvP (E3D00_04650).
2. [Protein]-S8-aminomethyldihydrolipoyllysine + Tetrahydrofolate <=> Dihydrolipoylprotein + 5,10-Methylenetetrahydrofolate + Ammonia (R04125, EC 2.1.2.10). Catalysed by glycine cleavage system T protein (aminomethyltransferase): gcvT (E3D00_04640).
3. Dihydrolipoylprotein => Lipoylprotein. Dihydrolipoylprotein + NAD+ <=> Lipoylprotein + NADH + H+ (R03815, EC 1.8.1.4). Catalysed by dihydrolipoyl dehydrogenase: lpdA (E3D00_09825).
4. From the substrate of step 2: Glycine + Tetrahydrofolate => Ammonia + 5,10-Methylenetetrahydrofolate. Glycine + Tetrahydrofolate + NAD+ <=> 5,10-Methylenetetrahydrofolate + Ammonia + CO2 + NADH + H+ (R01221, EC 1.4.1.27). Catalysed by glycine cleavage system P protein (glycine dehydrogenase): gcvP; dihydrolipoyl dehydrogenase: lpdA; glycine cleavage system T protein (aminomethyltransferase): gcvT; glycine cleavage system H protein: gcvH (E3D00_04645).

## Further reactions
- Glycine <=> L-Serine. 5,10-Methylenetetrahydrofolate + Glycine + H2O <=> Tetrahydrofolate + L-Serine (R00945, EC 2.1.2.1). Catalysed by glycine hydroxymethyltransferase: E3D00_09920.
- L-Serine => Pyruvate. L-Serine <=> Pyruvate + Ammonia (R00220, EC 4.3.1.19). Catalysed by threonine dehydratase: E3D00_01750.
- L-Threonine <=> Glycine. L-Threonine <=> Glycine + Acetaldehyde (R00751, EC 4.1.2.48). Catalysed by threonine aldolase: E3D00_05400.
- Glycine => 5-Aminolevulinate. Succinyl-CoA + Glycine <=> 5-Aminolevulinate + CoA + CO2 (R00830, EC 2.3.1.37). Catalysed by 5-aminolevulinate synthase: hemA (E3D00_06500).
- Glycine <=> L-Allothreonine. L-Allothreonine <=> Glycine + Acetaldehyde (R06171, EC 4.1.2.48). Catalysed by threonine aldolase: E3D00_05400.
- L-Allothreonine => L-2-Amino-3-oxobutanoic acid. L-Allothreonine + NADP+ <=> L-2-Amino-3-oxobutanoic acid + NADPH + H+ (R10851, EC 1.1.1.381). Catalysed by 3-hydroxy acid dehydrogenase / malonic semialdehyde reductase: E3D00_06325.
- L-Threonine => 2-Oxobutanoate. L-Threonine <=> 2-Oxobutanoate + Ammonia (R00996, EC 4.3.1.19). Catalysed by threonine dehydratase: E3D00_01750.
- L-Serine => Phosphatidylserine. CDP-diacylglycerol + L-Serine <=> CMP + Phosphatidylserine (R01800, EC 2.7.8.8). Catalysed by CDP-diacylglycerol---serine O-phosphatidyltransferase: E3D00_01585.
- L-Serine => L-Tryptophan. L-Serine + Indoleglycerol phosphate <=> L-Tryptophan + D-Glyceraldehyde 3-phosphate + H2O (R02722, EC 4.2.1.20). Catalysed by tryptophan synthase alpha chain: E3D00_03870; tryptophan synthase beta chain: trpB (E3D00_03875).
- 2-Phospho-D-glycerate <=> 3-Phospho-D-glycerate (R01518, EC 5.4.2.11). Catalysed by 2,3-bisphosphoglycerate-dependent phosphoglycerate mutase: gpmA (E3D00_06870).

## Modules complete in this genome
- Serine biosynthesis, glycerate-3P => serine (M00020)
- Threonine biosynthesis, aspartate => homoserine => threonine (M00018)
- Glycine cleavage system (M00621)
